Pathway: Lysine biosynthesis - Candidatus Kaistella beijingensis
KEGG pathway kbe00300
Organism: Candidatus Kaistella beijingensis (Prokaryotes > Bacteria > Bacteroidota > Kaistella)
The steps and any description are KEGG's general ones. This genome's genes are matched to them by orthology.
Class: Metabolism > Amino acid metabolism

Lysine biosynthesis, succinyl-DAP pathway, aspartate => lysine (module M00016, partly present)
Step 1: L-Aspartate => 4-Phospho-L-aspartate. ATP + L-Aspartate <=> ADP + 4-Phospho-L-aspartate (R00480, EC 2.7.2.4). Catalysed by aspartate kinase: J4771_06180; bifunctional aspartokinase / homoserine dehydrogenase 1: J4771_07620, thrA (J4771_10055).
Step 2: 4-Phospho-L-aspartate => L-Aspartate 4-semialdehyde. L-Aspartate 4-semialdehyde + Orthophosphate + NADP+ <=> 4-Phospho-L-aspartate + NADPH + H+ (R02291, EC 1.2.1.11). Catalysed by aspartate-semialdehyde dehydrogenase: J4771_07970.
Step 3: L-Aspartate 4-semialdehyde => (2S,4S)-4-Hydroxy-2,3,4,5-tetrahydrodipicolinate. L-Aspartate 4-semialdehyde + Pyruvate <=> (2S,4S)-4-Hydroxy-2,3,4,5-tetrahydrodipicolinate + H2O (R10147, EC 4.3.3.7). Catalysed by 4-hydroxy-tetrahydrodipicolinate synthase: J4771_04305.
Step 4: (2S,4S)-4-Hydroxy-2,3,4,5-tetrahydrodipicolinate => 2,3,4,5-Tetrahydrodipicolinate. 2,3,4,5-Tetrahydrodipicolinate + NAD+ + H2O <=> (2S,4S)-4-Hydroxy-2,3,4,5-tetrahydrodipicolinate + NADH + H+ (R04198, EC 1.17.1.8). Catalysed by 4-hydroxy-tetrahydrodipicolinate reductase: dapB (J4771_05210). Alternatively: 2,3,4,5-Tetrahydrodipicolinate + NADP+ + H2O <=> (2S,4S)-4-Hydroxy-2,3,4,5-tetrahydrodipicolinate + NADPH + H+ (R04199, EC 1.17.1.8). Catalysed by 4-hydroxy-tetrahydrodipicolinate reductase: dapB.
Step 5: 2,3,4,5-Tetrahydrodipicolinate => N-Succinyl-2-L-amino-6-oxoheptanedioate. Succinyl-CoA + 2,3,4,5-Tetrahydrodipicolinate + H2O <=> CoA + N-Succinyl-2-L-amino-6-oxoheptanedioate (R04365, EC 2.3.1.117). Catalysed by 2,3,4,5-tetrahydropyridine-2,6-dicarboxylate N-succinyltransferase: J4771_04680.
Step 6: N-Succinyl-2-L-amino-6-oxoheptanedioate <=> N-Succinyl-LL-2,6-diaminoheptanedioate. N-Succinyl-LL-2,6-diaminoheptanedioate + 2-Oxoglutarate <=> N-Succinyl-2-L-amino-6-oxoheptanedioate + L-Glutamate (R04475, EC 2.6.1.17). Catalysed by acetylornithine/N-succinyldiaminopimelate aminotransferase: J4771_12615.
Step 7: N-Succinyl-LL-2,6-diaminoheptanedioate => LL-2,6-Diaminoheptanedioate. Reaction R02734. No gene is listed for this step.
Step 8: LL-2,6-Diaminoheptanedioate <=> meso-2,6-Diaminoheptanedioate (R02735, EC 5.1.1.7). Catalysed by diaminopimelate epimerase: J4771_03930.
Step 9: meso-2,6-Diaminoheptanedioate => L-Lysine. meso-2,6-Diaminoheptanedioate <=> L-Lysine + CO2 (R00451, EC 4.1.1.20). Catalysed by diaminopimelate decarboxylase: lysA (J4771_08520).

Further reactions
- meso-2,6-Diaminoheptanedioate => UDP-N-acetylmuramoyl-L-alanyl-gamma-D-glutamyl-meso-2,6-diaminopimelate. ATP + UDP-N-acetylmuramoyl-L-alanyl-D-glutamate + meso-2,6-Diaminoheptanedioate <=> ADP + Orthophosphate + UDP-N-acetylmuramoyl-L-alanyl-gamma-D-glutamyl-meso-2,6-diaminopimelate (R02788, EC 6.3.2.13). Catalysed by UDP-N-acetylmuramoyl-L-alanyl-D-glutamate--2,6-diaminopimelate ligase: J4771_08740.
- UDP-N-acetylmuramoyl-L-alanyl-gamma-D-glutamyl-meso-2,6-diaminopimelate => UDP-N-acetylmuramoyl-L-alanyl-D-glutamyl-6-carboxy-L-lysyl-D-alanyl-D-alanine. ATP + UDP-N-acetylmuramoyl-L-alanyl-gamma-D-glutamyl-meso-2,6-diaminopimelate + D-Alanyl-D-alanine <=> ADP + Orthophosphate + UDP-N-acetylmuramoyl-L-alanyl-D-glutamyl-6-carboxy-L-lysyl-D-alanyl-D-alanine (R04617, EC 6.3.2.10). Catalysed by Alr-MurF fusion protein: J4771_08970; UDP-N-acetylmuramoyl-tripeptide--D-alanyl-D-alanine ligase: murF (J4771_00175).
- L-Homoserine <=> L-Aspartate 4-semialdehyde. L-Homoserine + NAD+ <=> L-Aspartate 4-semialdehyde + NADH + H+ (R01773, EC 1.1.1.3). Catalysed by bifunctional aspartokinase / homoserine dehydrogenase 1: J4771_07620, thrA.
- L-Homoserine <=> L-Aspartate 4-semialdehyde. L-Homoserine + NADP+ <=> L-Aspartate 4-semialdehyde + NADPH + H+ (R01775, EC 1.1.1.3). Catalysed by bifunctional aspartokinase / homoserine dehydrogenase 1: J4771_07620, thrA.

Compounds on the reference map, across all species
Acetyl-CoA; 2-Oxoglutarate; L-Lysine; L-Aspartate; L-Homoserine; 2-Oxoadipate; L-Aspartate 4-semialdehyde; N6-(L-1,3-Dicarboxypropyl)-L-lysine; LL-2,6-Diaminoheptanedioate; meso-2,6-Diaminoheptanedioate; L-2-Aminoadipate; (R)-2-Hydroxybutane-1,2,4-tricarboxylate; 4-Phospho-L-aspartate; L-2-Amino-6-oxoheptanedioate; 2,3,4,5-Tetrahydrodipicolinate; (Z)-But-1-ene-1,2,4-tricarboxylate; L-2-Aminoadipate 6-semialdehyde; N6-Acetyl-LL-2,6-diaminoheptanedioate; N-Succinyl-LL-2,6-diaminoheptanedioate; N-Succinyl-2-L-amino-6-oxoheptanedioate; UDP-N-acetylmuramoyl-L-alanyl-gamma-D-glutamyl-meso-2,6-diaminopimelate; UDP-N-acetylmuramoyl-L-alanyl-D-glutamyl-6-carboxy-L-lysyl-D-alanyl-D-alanine; alpha-Aminoadipoyl-S-acyl enzyme; N-Acetyl-L-2-amino-6-oxopimelate; L-2-Aminoadipate adenylate; Homoisocitrate; L-Pyrrolysine; LysW-gamma-L-alpha-aminoadipate; LysW-gamma-L-alpha-aminoadipyl 6-phosphate; LysW-gamma-L-alpha-aminoadipate 6-semialdehyde; LysW-gamma-L-lysine; (2S,4S)-4-Hydroxy-2,3,4,5-tetrahydrodipicolinate; (2R,3R)-3-Methylornithine; (2R,3R)-3-Methylornithinyl-N6-lysine; (2R,3R)-3-Methylglutamyl-5-semialdehyde-N6-lysine

Related pathways
- Glycolysis / Gluconeogenesis; Citrate cycle (TCA cycle); Alanine, aspartate and glutamate metabolism; Glycine, serine and threonine metabolism; Lysine degradation; Peptidoglycan biosynthesis; Pyruvate metabolism
